Ethylene biosynthesis from methionine

Organism: Hordeum vulgare
Source: Plant Reactome R-HVU-1119334; GO: ethylene biosynthetic process (GO:0009693)

Inferred computationally, by protein orthology, from the curated rice pathway; names of forms and residue numbers follow that pathway's proteins.

Part of: Ethylene biosynthesis and signaling

Steps in order:

Step 1. Methionine adenosyltransferase
Inputs: L-Met + ATP + H2O
Outputs: AdoMet + Pi + PPi
Location: cytosol
Catalyst: S-adenosylmethionine synthetases, methionine adenosyltransferase activity (EC 2.5.1.6)
Where:
  L-Met = L-methionine zwitterion
  AdoMet = S-adenosyl-L-methionine zwitterion
  S-adenosylmethionine synthetases = any of LOC123405986, Homologues of S-adenosylmethionine synthetase (LOC_OS01G22010.1)
  Homologues of S-adenosylmethionine synthetase (LOC_OS01G22010.1) = any of LOC123406276, LOC123405946, LOC123406099
Follows, from another pathway: 5-methyltetrahydropteroyltriglutamate--homocysteine S-methyltransferase (in S-adenosyl-L-methionine cycle)
Leads to: step 2

Step 2. 1-aminocyclopropane-1-carboxylate synthase
Inputs: AdoMet
Outputs: 5'-methylthioadenosine + 1-aminocyclopropane-1-carboxylate
Location: cytosol
Catalyst: aminocyclopropane carboxylate synthetase, 1-aminocyclopropane-1-carboxylate synthase activity (EC 4.4.1.14)
Where:
  5'-methylthioadenosine = 5'-S-methyl-5'-thioadenosine
  1-aminocyclopropane-1-carboxylate = 1-aminocyclopropanecarboxylic acid
  aminocyclopropane carboxylate synthetase = any of LOC123430627, LOC123439483, LOC123451083
Leads to: step 3
Leads on, in another pathway, to: Methylthioadenosine nucleosidase (in Methionine salvage pathway)

Step 3. 1-aminocyclopropane-1-carboxylate oxidase
Inputs: 1-aminocyclopropane-1-carboxylate + AscH- + O2
Outputs: CO2 + H2O + L-dehydro-ascorbate + ethylene + HCN
Location: cytosol
Catalyst: Homologues of 1-aminocyclopropane-1-carboxylate oxidase protein (LOC_OS09G27820.1), 1-aminocyclopropane-1-carboxylate oxidase activity (EC 1.14.17.4)
Where:
  AscH- = L-ascorbate
  ethylene = ethene
  HCN = hydrogen cyanide
  Homologues of 1-aminocyclopropane-1-carboxylate oxidase protein (LOC_OS09G27820.1) = any of LOC123398535, LOC123398536

Participating genes (9): LOC123398535, LOC123398536, LOC123405946, LOC123405986, LOC123406099, LOC123406276, LOC123430627, LOC123439483, LOC123451083